Organism: Candidatus Moduliflexus flocculans. Proteins placed by automatic annotation (unreviewed entries).

Sub-pathway: dUMP from dCTP (dUTP route)
Step 2 of 2: dUTP diphosphatase (EC 3.6.1.23). Genes: dut (U14_05682, A0A081BSL6)
  dUTP + H2O = dUMP + diphosphate + H(+) [RHEA:10248]

Pathway: dUMP biosynthesis (pyrimidine metabolism) in Candidatus Moduliflexus flocculans.
